MapMan bin: Amino acid metabolism > degradation > branched-chain amino acid > isoleucine > 3-hydroxypropionate dehydrogenase
Species: Brachypodium distachyon
Database: MapMan bin assignment (PLAZA 5.0)
Identifier: 4.2.7.7.1
Parent bin: Amino acid metabolism > degradation > branched-chain amino acid > isoleucine

Genes assigned to this bin (1):
- LOC100838762 (probable 3-hydroxyisobutyrate dehydrogenase, mitochondrial)
